Target: LOC120100841
Organism: Rattus norvegicus (translated from human by orthology)
Identifier: A0A8I6GKW6

Regulation collected from pathway and interaction resources:
1. Transcription factors without a cited paper, each regulates transcription of LOC120100841: E2f4 [ARACNe-GTEx, PAZAR, RegNetwork, TRED, DoRothEA confidence A]
2. Binding partners, no direction known: A0A8I6GE99 [HPRD, SPIKE; PMID 16169070]; A6HZ30 [HINT, HuRI, IntAct; PMID 33961781, 35271311, 32296183]; Itga3 [HPRD, LMPID; PMID 10094488]; Kyat3 [HPRD, SPIKE; PMID 16169070]; Rab1A [HINT, HuRI, IntAct; PMID 12788069, 33961781, 32296183]; Rab3a [BioGRID, HINT, HPRD, HuRI, IntAct; PMID 9013620, 33961781, 25416956, 32296183]; Rab3b [HINT, HuRI, IntAct; PMID 33961781, 32296183]; Rab8a [HINT, HPRD, IntAct, Lit-BM-17, SPIKE; PMID 16541104, 26824392, 29125462, 33961781]; Utp14a [HPRD, SPIKE; PMID 16169070]